A KEGG organism pathway
Organism: Granulicatella adiacens (Prokaryotes > Bacteria > Bacilli > Granulicatella)
Derived from the reference map by orthology, which does not show that the pathway is active here.
Only part of this genome's gene assignments is listed here.

[Reactions]
L-Alanine <=> D-Alanine (R00401, EC 5.1.1.1). Catalysed by alanine racemase: alr (K8O88_06965).
D-Alanine => D-Alanyl-D-alanine. ATP + 2 D-Alanine <=> ADP + Orthophosphate + D-Alanyl-D-alanine (R01150, EC 6.3.2.4). Catalysed by D-alanine-D-alanine ligase: K8O88_06720.
D-Alanine => O-D-Alanyl-poly(ribitol phosphate). ATP + D-Alanine + Poly(ribitol phosphate) <=> AMP + Diphosphate + O-D-Alanyl-poly(ribitol phosphate) (R02718, EC 6.1.1.13). Catalysed by D-alanine--poly(phosphoribitol) ligase subunit 1: dltA (K8O88_03230); D-alanine--poly(phosphoribitol) ligase subunit 2: dltC (K8O88_03220).
D-Glutamate => UDP-N-acetylmuramoyl-L-alanyl-D-glutamate. ATP + UDP-N-acetylmuramoyl-L-alanine + D-Glutamate <=> ADP + Orthophosphate + UDP-N-acetylmuramoyl-L-alanyl-D-glutamate (R02783, EC 6.3.2.9). Catalysed by UDP-N-acetylmuramoylalanine--D-glutamate ligase: murD (K8O88_08300).

The pathway described above: D-Amino acid metabolism - Granulicatella adiacens
KEGG pathway gad00470
Class: Metabolism > Metabolism of other amino acids
